rosmarinic acid biosynthesis II

Organism: Daucus carota subsp. Sativus
Source: CarrotCyc enzyme list, placed on PMN pathways by enzyme name (computationally predicted pathway/genome database)

Identifier: PWY-5049
Pathway class: Rosmarinate Biosynthesis
Part of: superpathway of rosmarinic acid biosynthesis
Evidence in the reference record: computational

Summary (from the reference record of this pathway):
General background: Rosmarinic acid (RA) is an ester of caffeic acid and 3,4-dihydrophenyllactic acid and is widely spread in species of the Lamiaceae and Boraginaceae [PMID 12482446] but also occurs in lower plants such as ferns and hornworts [PMID 12721853]. RA biosynthesis has been first investigated in Mentha arvense and Mentha piperita [PMID 5484678] confirming the involvement of two parallel pathways for the making of rosmarinic acid. The metabolic origin for the formation of the two crucial compounds coumaroyl-CoA and 4-hydroxyphenyllactate was identified as L-phenylalanine and L-tyrosine, respectively. Further research led to the clarification of the biosynthetic route in Coleus blumei (syn. Solenostemon scutellarioides) [PMID 12482446]. About the pathway: The most experimental support for the RA biosynthesis has been obtained from species of the Lamiaceae family (Coleus blumei, Anchusa officinalis) elucidating the detailed enzymatic steps resulting in the formation of RA (rosmarinic acid biosynthesis I). However, several enzymes of this pathway possess the ability to convert different substrates with comparable efficiency indicating that the production of rosmarinic acid may also be accomplished via a pathway variant (this pathway). Two crucial steps in the RA biosynthetic route comprise the reduction of 4-hydroxyphenylpyruvate to 4-hydroxyphenyllactate (hydroxyphenylpyruvate reductase - [PMID 15284489]) and the subsequent connection of this RA intermediate with coumaroyl-CoA in a transesterification reaction catalyzed by rosmarinic acid synthase. In addition to their usual monohydroxylated substrates both enzymes convert readily the corresponding dihydroxylated substrates to 3,4-dihydroxyphenyllactic acid (DHPL) [PMID 15284489]and rosmarinic acid, respectively. The enzyme catalyzing the entry step into this potential pathway is tyrosine hydroxylase (EC 1.14.16.2) and has been purified from Portulaca grandiflora. The formation of L-3,4-dihydroxyphenylalanine (DOPA) can also be accomplished by the action of polyphenol oxidases (EC 1.10.3.1) (e.g. [PMID 7948897]). The following reaction (transamination to 3,4-dihydroxypyruvate) has been found to be occurring in animals and bacteria but remains to be validated for plants. It is not known precisely at what stage in the rosmarinic acid biosynthesis the two hydroxygroups in the 3- and 3'-position of the phenolic rings are introduced. At present the depicted pathway can not be ruled out but it is more likely that the major biogenesis of RA proceeds via the pathway described in rosmarinic acid biosynthesis I.

Steps:
1. 5,6,7,8-tetrahydrobiopterin + L-tyrosine + dioxygen => L-dopa + 4a-hydroxy-L-erythro-5,6,7,8-tetrahydrobiopterin (EC 1.14.16.2; TYROSINE-3-MONOOXYGENASE-RXN)
   no enzyme is linked to this step in the database
2. L-dopa + 2-oxoglutarate <=> 3-(3,4-dihydroxyphenyl)pyruvate + L-glutamate (EC 2.6.1.49; 2.6.1.49-RXN)
   no enzyme is linked to this step in the database
3. 3-(3,4-dihydroxyphenyl)pyruvate + NAD(P)H + H+ => (R)-3-(3,4-dihydroxyphenyl)lactate + NAD(P)+ (EC 1.1.1.237; RXN-7632)
   enzyme: hydroxyphenyllactate dehydrogenase, encoded by DCAR_016213, DCAR_007568, DCAR_016212
4. (R)-3-(3,4-dihydroxyphenyl)lactate + (E)-caffeoyl-CoA => rosmarinate + coenzyme A (EC 2.3.1.140; RXN-7633)
   no enzyme is linked to this step in the database

Genes (3): DCAR_016213, DCAR_007568, DCAR_016212
